EMBL GEMs Micromonospora coxensis DSM 45161: 4 hydroxyphenylacetate catabolism
Organism: Micromonospora coxensis DSM 45161
5 reactions and 3 genes.
The model file names no subsystems; reactions are grouped by the subsystem or pathway that their identifiers have in BiGG, VMH, KEGG or MetaCyc, so a group may be only a fragment of its pathway.

reaction | equation | compartment | EC | gene rule | PMID
4HOXPACMOF: 4 hydroxyphenylacetate 3 monooxygenase FADH2 | Flavin adenine dinucleotide reduced + O2 + 4-Hydroxyphenylacetate => Flavin adenine dinucleotide oxidized + H2O + 3-4-Dihydroxyphenylacetate | cytosol | 1.14.14.9 | WP_088979244.1 | -
DHPDO: 3 4 dihydroxyphenylacetate 2 3 dioxygenase | O2 + 3-4-Dihydroxyphenylacetate => H+ + 2-Hydroxy-5-carboxymethylmuconate-Semialdehyde | cytosol | 1.13.11.15 | - | -
CMHMI: 5 carboxymethyl 2 hydroxymuconate delta isomerase | 5-Carboxymethyl-2-hydroxymuconate => 5-Carboxy-2-oxohept-3-enedioate | cytosol | 5.3.3.10 | - | -
OPTCCL: 5 carboxy 2 oxohept 3 enedioate decarboxylation | H+ + 5-Carboxy-2-oxohept-3-enedioate => CO2 + 2-Hydroxyhepta-2-4-dienedioate | cytosol | - | WP_088977836.1 | -
HPA3MO: 4 hydroxyphenylacetate 3 monooxygenase nadh | H+ + Nicotinamide adenine dinucleotide - reduced + O2 + 4-Hydroxyphenylacetate => H2O + Nicotinamide adenine dinucleotide + 3-4-Dihydroxyphenylacetate | cytosol | 1.14.14.9 | WP_088979244.1 or (WP_088974956.1 and WP_088979244.1) | -